Methionine Metabolism in Streptomyces kebangsaanensis SUK12
Subsystem of EMBL GEMs Streptomyces kebangsaanensis SUK12, a genome-scale metabolic model of Streptomyces kebangsaanensis SUK12. It holds 19 reactions and 14 genes.
The model file names no subsystems; reactions are grouped by the subsystem or pathway that their identifiers have in BiGG, VMH, KEGG or MetaCyc, so a group may be only a fragment of its pathway.

1. Homoserine O trans acetylase, EC 2.3.1.31
   Acetyl-CoA + L-Homoserine ⇌ CoA + O Acetyl L homoserine  (cytosol)
   Genes: WP_073948860.1

2. O acetylhomoserine  thiol  lyase, EC 2.5.1.49
   Hydrogen sulfide + O Acetyl L homoserine → Acetate + H+ + L-Homocysteine  (cytosol)

3. Adenosylhomocysteinase, EC 3.3.1.1
   S-Adenosyl-L-homocysteine + H2O ⇌ Adenosine + L-Homocysteine  (cytosol)
   Genes: WP_073949641.1

4. Cystathionine beta synthase, EC 4.2.1.22
   L-Homocysteine + L-Serine → L-Cystathionine + H2O  (cytosol)
   Genes: WP_073949577.1

5. Cystathionine g lyase, EC 4.4.1.1
   L-Cystathionine + H2O → 2-Oxobutanoate + L-Cysteine + Ammonium  (cytosol)
   Genes: WP_073948031.1 or WP_073950565.1

6. O-succinylhomoserine lyase (L-cysteine), EC 2.5.1.48
   L-Cysteine + O-Succinyl-L-homoserine → L-Cystathionine + H+ + Succinate  (cytosol)
   Genes: WP_073948031.1 or WP_073950565.1

7. Cystathionine b-lyase, EC 4.4.1.8
   L-Cystathionine + H2O → L-Homocysteine + Ammonium + Pyruvate  (cytosol)
   Genes: WP_073948031.1 or WP_073948836.1 or WP_073949809.1

8. Homocysteine S-methyltransferase, EC 2.1.1.10
   S-Adenosyl-L-methionine + L-Homocysteine → S-Adenosyl-L-homocysteine + H+ + L-Methionine  (cytosol)
   Genes: WP_073951346.1 or WP_073951639.1

9. Cytosine 5 methyltransferase, EC 2.1.1.37
   S-Adenosyl-L-methionine + Cytosine ⇌ S-Adenosyl-L-homocysteine + H+ + 5-Methylcytosine  (cytosol)

10. Methionine adenosyltransferase, EC 2.5.1.6
   ATP + H2O + L-Methionine → S-Adenosyl-L-methionine + Phosphate + Diphosphate  (cytosol)
   Genes: WP_073945740.1 or WP_073947047.1

11. Methionine g lyase, EC 4.4.1.11
   H2O + L-Methionine → 2-Oxobutanoate + Ammonium + Methanethiol  (cytosol)
   Genes: WP_073948031.1

12. Methionine oxidation (spontaneous)
   Hydrogen peroxide + L-Methionine → H2O + L-Methionine Sulfoxide  (cytosol)
   Genes: none (spontaneous)

13. L-methionine-S-oxide reductase, EC 1.8.4.14
   L-Methionine Sulfoxide + Reduced thioredoxin → H2O + L-Methionine + Oxidized thioredoxin  (cytosol)
   Genes: WP_073946189.1

14. Methionine oxidation 2 (spontaneous)
   Hydrogen peroxide + L-Methionine → H2O + L-methionine-R-sulfoxide  (cytosol)
   Genes: none (spontaneous)

15. L-methionine-R-sulfoxide reductase, EC 1.8.4.14
   L-methionine-R-sulfoxide + Reduced thioredoxin → H2O + L-Methionine + Oxidized thioredoxin  (cytosol)
   Genes: WP_073951396.1

16. Methionine synthase, EC 2.1.1.13
   5-Methyltetrahydrofolate + L-Homocysteine → H+ + L-Methionine + 5,6,7,8-Tetrahydrofolate  (cytosol)
   Genes: WP_073947499.1

17. Homoserine O-succinyltransferase, EC 2.3.1.46
   L-Homoserine + Succinyl-CoA → CoA + O-Succinyl-L-homoserine  (cytosol)

18. O-succinylhomoserine lyase (H2S), EC 2.5.1.48
   Hydrogen sulfide + O-Succinyl-L-homoserine → H+ + L-Homocysteine + Succinate  (cytosol)
   Genes: WP_073948031.1 or WP_073950565.1

19. O succinylhomoserine lyase  elimination   reversible, EC 4.2.99.9
   H2O + O-Succinyl-L-homoserine → 2-Oxobutanoate + H+ + Ammonium + Succinate  (cytosol)
   Genes: WP_073948031.1 or WP_073950565.1

Genes: WP_073949641.1, WP_073948031.1, WP_073950565.1, WP_073948836.1, WP_073949809.1, WP_073949577.1, WP_073951346.1, WP_073951639.1, WP_073948860.1, WP_073945740.1, WP_073947047.1, WP_073947499.1, WP_073946189.1, WP_073951396.1